Pathway: Mismatch repair - Caloramator sp. E03
KEGG pathway cale03430
Organism: Caloramator sp. E03 (Prokaryotes > Bacteria > Clostridia > Caloramator)
The steps and any description are KEGG's general ones. This genome's genes are matched to them by orthology.
Class: Genetic Information Processing > Replication and repair

Genes:
  mutS (FDN13_00610): DNA mismatch repair protein MutS [K03555]
  FDN13_11335: DNA mismatch repair protein MutS [K03555]
  FDN13_03925: endonuclease MutS2 [K07456]
  mutL (FDN13_00600): DNA mismatch repair endonuclease MutL [K03572]
  FDN13_05055: DNA mismatch repair protein MutH [K03573]
  FDN13_06255: DNA helicase [K03657; EC 5.6.2.4]
  pcrA (FDN13_04910): DNA helicase PcrA [K03657; EC 5.6.2.4]
  FDN13_09470: ATP-dependent helicase [K03657; EC 5.6.2.4]
  FDN13_02670: exodeoxyribonuclease VII large subunit [K03601; EC 3.1.11.6]
  xseB (FDN13_02665): exodeoxyribonuclease VII small subunit [K03602; EC 3.1.11.6]
  recJ (FDN13_03215): single-stranded-DNA-specific exonuclease RecJ [K07462; EC 3.1.-.-]
  FDN13_07810: single-stranded DNA-binding protein [K03111]
  FDN13_12610: DNA polymerase III subunit alpha [K02337; EC 2.7.7.7]
  FDN13_00395: PolC-type DNA polymerase III [K03763; EC 2.7.7.7]
  FDN13_07675: DNA polymerase III subunit beta [K02338; EC 2.7.7.7]
  dnaX (FDN13_07065): DNA polymerase III subunit gamma/tau [K02343; EC 2.7.7.7]
  holA (FDN13_01190): DNA polymerase III subunit delta [K02340; EC 2.7.7.7]
  FDN13_06960: AAA family ATPase [K02341; EC 2.7.7.7]
  ligA (FDN13_04905): NAD-dependent DNA ligase LigA [K01972; EC 6.5.1.2]
  FDN13_05060: DNA adenine methylase [K06223; EC 2.1.1.72]
